KBase model GCF_000015305.1: Fatty acid biosynthesis
Organism: Mycolicibacterium vanbaalenii PYR-1
36 reactions and 79 genes.
The model file names no subsystems; reactions are grouped by the subsystem or pathway that their identifiers have in BiGG, VMH, KEGG or MetaCyc, so a group may be only a fragment of its pathway.

1. Butyryl-[acyl-carrier protein]:malonyl-CoA C-acyltransferase(decarboxylating, oxoacyl- and enoyl-reducing and thioester-hydrolysing) (rxn05353_c0), EC 1.3.1.10
   NADPH + 2 H+ + But-2-enoyl-[acyl-carrier protein] -> NADP + Butyryl-ACP  (cytosol)
   Genes: MVAN_RS23880 and MVAN_RS14495 and MVAN_RS03075 and MVAN_RS08135
   KEGG R04430

2. butyryl-[acyl-carrier protein]:malonyl-[acyl-carrier-protein] C-acyltransferase (decarboxylating) (rxn05346_c0), EC 2.3.1.179, 2.3.1.180, 2.3.1.41
   Butyryl-ACP + Malonyl-acyl-carrierprotein- -> CO2 + 3-Oxohexanoyl-[acp] + ACP  (cytosol)
   Genes: MVAN_RS24870 and MVAN_RS18810 and MVAN_RS06845 and MVAN_RS18805
   KEGG R04952

3. (3R)-3-Hydroxyhexanoyl-[acyl-carrier-protein]:NADP+ oxidoreductase (rxn05337_c0), EC 1.1.1.100, 2.3.1.85, 2.3.1.86
   NADP + D-3-Hydroxyhexanoyl-[acp] <-> NADPH + 3-Oxohexanoyl-[acp]  (cytosol)
   Genes: MVAN_RS21205 and MVAN_RS24935 and MVAN_RS25925 and MVAN_RS13820 and MVAN_RS08140 and MVAN_RS19985 and MVAN_RS10015 and MVAN_RS19640 and MVAN_RS11755 and MVAN_RS23320 and MVAN_RS01325 and MVAN_RS20985 and MVAN_RS17045 and MVAN_RS21110 and MVAN_RS03110 and MVAN_RS28015 and MVAN_RS09935 and MVAN_RS06500
   KEGG R04953

4. [Acyl-carrier-protein] acetyltransferase (rxn05458_c0)
   CoA + H+ + hexadecanoyl-acp <-> Palmitoyl-CoA + ACP  (cytosol)
   Genes: MVAN_RS19280 and MVAN_RS18795 and MVAN_RS15675

5. Malonyl-CoA:[acyl-carrier-protein] S-malonyltransferase (rxn05465_c0), EC 2.3.1.39, 2.3.1.85, 2.3.1.86
   H+ + Malonyl-CoA + ACP <-> CoA + Malonyl-acyl-carrierprotein-  (cytosol)
   Genes: MVAN_RS19280 and MVAN_RS18795 and MVAN_RS15675
   KEGG R01626

6. hexanoyl-[acyl-carrier protein]:malonyl-[acyl-carrier-protein] C-acyltransferase (decarboxylating) (rxn05350_c0), EC 2.3.1.179, 2.3.1.180, 2.3.1.41
   H+ + Hexanoyl-ACP + Malonyl-acyl-carrierprotein- -> CO2 + 3-oxooctanoyl-acp + ACP  (cytosol)
   Genes: MVAN_RS24870 and MVAN_RS18810 and MVAN_RS06845 and MVAN_RS18805
   KEGG R04957

7. (3R)-3-Hydroxyoctanoyl-[acyl-carrier-protein]:NADP+ oxidoreductase (rxn05341_c0), EC 1.1.1.100, 2.3.1.85, 2.3.1.86
   NADP + (R)-3-Hydroxyoctanoyl-[acyl-carrier protein] <-> NADPH + H+ + 3-oxooctanoyl-acp  (cytosol)
   Genes: MVAN_RS21205 and MVAN_RS21110 and MVAN_RS24935 and MVAN_RS25925 and MVAN_RS13820 and MVAN_RS08140 and MVAN_RS19985 and MVAN_RS19640 and MVAN_RS10015 and MVAN_RS11755 and MVAN_RS01325 and MVAN_RS17045 and MVAN_RS28015 and MVAN_RS20985 and MVAN_RS06500 and MVAN_RS03110 and MVAN_RS23320 and MVAN_RS09935
   KEGG R04536

8. acetyl-CoA:[acyl-carrier-protein] S-acetyltransferase (rxn05349_c0), EC 2.3.1.179, 2.3.1.180, 2.3.1.38
   Acetyl-CoA + ACP <-> CoA + Acetyl-ACP  (cytosol)
   Genes: MVAN_RS24870 and MVAN_RS18810 and MVAN_RS06845 and MVAN_RS18805
   KEGG R01624

9. Acyl-[acyl-carrier-protein]:malonyl-[acyl-carrier-protein] C-acyltransferase (decarboxylating) (rxn05347_c0), EC 2.3.1.179, 2.3.1.180, 2.3.1.41
   Malonyl-acyl-carrierprotein- + Acetyl-ACP -> CO2 + Acetoacetyl-ACP + ACP  (cytosol)
   Genes: MVAN_RS24870 and MVAN_RS18810 and MVAN_RS06845 and MVAN_RS18805
   KEGG R04355

10. (3R)-3-Hydroxybutanoyl-[acyl-carrier protein]:NADP+ oxidoreductase (rxn05339_c0), EC 1.1.1.100, 2.3.1.85, 2.3.1.86
   NADP + (R)-3-Hydroxybutanoyl-[acyl-carrier protein] <-> NADPH + Acetoacetyl-ACP  (cytosol)
   Genes: MVAN_RS21205 and MVAN_RS24935 and MVAN_RS25925 and MVAN_RS13820 and MVAN_RS08140 and MVAN_RS19985 and MVAN_RS19640 and MVAN_RS10015 and MVAN_RS11755 and MVAN_RS01325 and MVAN_RS23320 and MVAN_RS28015 and MVAN_RS20985 and MVAN_RS21110 and MVAN_RS17045 and MVAN_RS03110 and MVAN_RS09935 and MVAN_RS06500
   KEGG R04533

11. Decanoyl-[acyl-carrier protein]:malonyl-[acyl-carrier-protein] C-acyltransferase (decarboxylating) (rxn05348_c0), EC 2.3.1.179, 2.3.1.180, 2.3.1.41
   Decanoyl-ACP + Malonyl-acyl-carrierprotein- -> CO2 + 3-oxododecanoyl-acp + ACP  (cytosol)
   Genes: MVAN_RS24870 and MVAN_RS18810 and MVAN_RS06845 and MVAN_RS18805
   KEGG R04963

12. (3R)-3-Hydroxydodecanoyl-[acyl-carrier-protein]:NADP+ oxidoreductase (rxn05340_c0), EC 1.1.1.100, 2.3.1.85, 2.3.1.86
   NADP + D-3-Hydroxydodecanoyl-[acp] <-> NADPH + 3-oxododecanoyl-acp  (cytosol)
   Genes: MVAN_RS21205 and MVAN_RS21110 and MVAN_RS24935 and MVAN_RS25925 and MVAN_RS13820 and MVAN_RS08140 and MVAN_RS19985 and MVAN_RS19640 and MVAN_RS10015 and MVAN_RS11755 and MVAN_RS01325 and MVAN_RS17045 and MVAN_RS20985 and MVAN_RS23320 and MVAN_RS06500 and MVAN_RS03110 and MVAN_RS28015 and MVAN_RS09935
   KEGG R04964

13. dodecanoyl-[acyl-carrier-protein]:malonyl-[acyl-carrier-protein] C-acyltransferase (decarboxylating) (rxn05345_c0), EC 2.3.1.179, 2.3.1.180, 2.3.1.41
   Dodecanoyl-ACP + Malonyl-acyl-carrierprotein- -> CO2 + 3-oxotetradecanoyl-acp + ACP  (cytosol)
   Genes: MVAN_RS24870 and MVAN_RS18810 and MVAN_RS06845 and MVAN_RS18805
   KEGG R04726

14. (3R)-3-Hydroxytetradecanoyl-[acyl-carrier-protein]:NADP+ oxidoreductase (rxn05342_c0), EC 1.1.1.100, 2.3.1.85, 2.3.1.86
   NADP + HMA <-> NADPH + 3-oxotetradecanoyl-acp  (cytosol)
   Genes: MVAN_RS21205 and MVAN_RS24935 and MVAN_RS25925 and MVAN_RS13820 and MVAN_RS08140 and MVAN_RS19985 and MVAN_RS10015 and MVAN_RS19640 and MVAN_RS11755 and MVAN_RS23320 and MVAN_RS01325 and MVAN_RS20985 and MVAN_RS17045 and MVAN_RS21110 and MVAN_RS03110 and MVAN_RS28015 and MVAN_RS09935 and MVAN_RS06500
   KEGG R04566

15. Tetradecanoyl-[acyl-carrier protein]:malonyl-[acyl-carrier-protein] C-acyltransferase (decarboxylating) (rxn05344_c0), EC 2.3.1.179, 2.3.1.180, 2.3.1.41
   Myristoyl-ACP + Malonyl-acyl-carrierprotein- -> CO2 + 3-oxohexadecanoyl-acp + ACP  (cytosol)
   Genes: MVAN_RS18810 and MVAN_RS06845 and MVAN_RS18805 and MVAN_RS24870
   KEGG R04968

16. (3R)-3-Hydroxypalmitoyl-[acyl-carrier-protein]:NADP+ oxidoreductase (rxn05336_c0), EC 1.1.1.100, 2.3.1.85, 2.3.1.86
   NADP + R-3-hydroxypalmitoyl-acyl-carrierprotein- <-> NADPH + 3-oxohexadecanoyl-acp  (cytosol)
   Genes: MVAN_RS21205 and MVAN_RS21110 and MVAN_RS24935 and MVAN_RS25925 and MVAN_RS13820 and MVAN_RS08140 and MVAN_RS19985 and MVAN_RS19640 and MVAN_RS10015 and MVAN_RS11755 and MVAN_RS23320 and MVAN_RS17045 and MVAN_RS20985 and MVAN_RS01325 and MVAN_RS06500 and MVAN_RS03110 and MVAN_RS28015 and MVAN_RS09935
   KEGG R04543

17. Octanoyl-[acyl-carrier protein]:malonyl-[acyl-carrier-protein] C-acyltransferase (decarboxylating) (rxn05343_c0), EC 2.3.1.179, 2.3.1.180, 2.3.1.41
   Octanoyl-ACP + Malonyl-acyl-carrierprotein- -> CO2 + 3-oxodecanoyl-acp + ACP  (cytosol)
   Genes: MVAN_RS24870 and MVAN_RS18810 and MVAN_RS06845 and MVAN_RS18805
   KEGG R04960

18. (3R)-3-Hydroxydecanoyl-[acyl-carrier-protein]:NADP+ oxidoreductase (rxn05338_c0), EC 1.1.1.100, 2.3.1.85, 2.3.1.86
   NADP + (R)-3-Hydroxydecanoyl-[acyl-carrier protein] <-> NADPH + H+ + 3-oxodecanoyl-acp  (cytosol)
   Genes: MVAN_RS21205 and MVAN_RS21110 and MVAN_RS24935 and MVAN_RS25925 and MVAN_RS13820 and MVAN_RS08140 and MVAN_RS19985 and MVAN_RS10015 and MVAN_RS19640 and MVAN_RS11755 and MVAN_RS01325 and MVAN_RS17045 and MVAN_RS28015 and MVAN_RS20985 and MVAN_RS06500 and MVAN_RS03110 and MVAN_RS23320 and MVAN_RS09935
   KEGG R04534

19. biotin-carboxyl-carrier-protein:carbon-dioxide ligase (ADP-forming) (rxn06672_c0), EC 6.3.4.14
   ATP + H2CO3 + Holo-[carboxylase] <-> ADP + Phosphate + H+ + Carboxybiotin-carboxyl-carrier protein  (cytosol)
   Genes: MVAN_RS08390
   KEGG R04385

20. Dodecanoyl-[acyl-carrier protein]:malonyl-CoA C-acyltransferase(decarboxylating, oxoacyl- and enoyl-reducing) (rxn05324_c0), EC 1.3.1.9, 2.3.1.86
   NADH + 2 H+ + (2E)-Dodecenoyl-[acp] -> NAD + Dodecanoyl-ACP  (cytosol)
   Genes: MVAN_RS13825
   KEGG R04724

21. Tetradecanoyl-[acyl-carrier protein]:malonyl-CoA C-acyltransferase(decarboxylating, oxoacyl- and enoyl-reducing and thioester-hydrolysing) (rxn05351_c0), EC 1.3.1.10, 2.3.1.85
   NADPH + 2 H+ + (2E)-Tetradecenoyl-[acp] -> NADP + Myristoyl-ACP  (cytosol)
   Genes: MVAN_RS14495 and MVAN_RS23880 and MVAN_RS03075 and MVAN_RS08135
   KEGG R04967

22. Decanoyl-[acyl-carrier protein]:malonyl-CoA C-acyltransferase(decarboxylating, oxoacyl- and enoyl-reducing) (rxn05327_c0), EC 1.3.1.9, 2.3.1.86
   NADH + 2 H+ + (2E)-Decenoyl-[acp] -> NAD + Decanoyl-ACP  (cytosol)
   Genes: MVAN_RS13825
   KEGG R04961

23. Decanoyl-[acyl-carrier protein]:malonyl-CoA C-acyltransferase(decarboxylating, oxoacyl- and enoyl-reducing and thioester-hydrolysing) (rxn05356_c0), EC 1.3.1.10, 2.3.1.85
   NADPH + 2 H+ + (2E)-Decenoyl-[acp] -> NADP + Decanoyl-ACP  (cytosol)
   Genes: MVAN_RS08135 and MVAN_RS23880 and MVAN_RS03075 and MVAN_RS14495
   KEGG R04962

24. Butyryl-[acyl-carrier protein]:malonyl-CoA C-acyltransferase(decarboxylating, oxoacyl- and enoyl-reducing) (rxn05322_c0), EC 1.3.1.9, 2.3.1.86
   NADH + 2 H+ + But-2-enoyl-[acyl-carrier protein] -> NAD + Butyryl-ACP  (cytosol)
   Genes: MVAN_RS13825
   KEGG R04429

25. rxn07579 (rxn07579_c0), EC 1.3.1.-, 1.3.1.9
   NADH + H+ + (2E)-Octadecenoyl-[acp] <-> NAD + Stearoyl-[acyl-carrier protein]  (cytosol)
   Genes: MVAN_RS13825
   KEGG R07765

26. fatty-acid--CoA ligase (hexadecenoate), peroxisomal (rxn09450_c0)
   ATP + CoA + hexadecenoate -> PPi + AMP + Hexadecenoyl-CoA  (cytosol)
   Genes: MVAN_RS05310 and MVAN_RS01120 and MVAN_RS26225 and MVAN_RS09970 and MVAN_RS04760 and MVAN_RS05460 and MVAN_RS26580 and MVAN_RS10110 and MVAN_RS14485 and MVAN_RS07870 and MVAN_RS21190 and MVAN_RS15705 and MVAN_RS24110 and MVAN_RS12950 and MVAN_RS20080 and MVAN_RS14870 and MVAN_RS26195 and MVAN_RS15695 and MVAN_RS01390 and MVAN_RS14900 and MVAN_RS26190 and MVAN_RS24960 and MVAN_RS18085 and MVAN_RS04535 and MVAN_RS20725 and MVAN_RS22655 and MVAN_RS25450 and MVAN_RS02025 and MVAN_RS10035 and MVAN_RS00095 and MVAN_RS11750 and MVAN_RS01190 and MVAN_RS21790 and MVAN_RS22715 and MVAN_RS01295 and MVAN_RS17825 and MVAN_RS09965 and MVAN_RS09960 and MVAN_RS09785 and MVAN_RS20735 and MVAN_RS11025 and MVAN_RS04570 and MVAN_RS05045 and MVAN_RS20005 and MVAN_RS21380 and MVAN_RS24950 and MVAN_RS08025

27. Hexanoyl-[acyl-carrier protein]:oxoacyl- and enoyl-reducing and thioester-hydrolysing) (rxn05357_c0), EC 1.3.1.10, 1.3.1.39, 2.3.1.85
   NADPH + H+ + (2E)-Hexenoyl-[acp] -> NADP + Hexanoyl-ACP  (cytosol)
   Genes: MVAN_RS23880 and MVAN_RS14495 and MVAN_RS03075 and MVAN_RS08135
   KEGG R04956

28. Octanoyl-[acyl-carrier protein]:malonyl-CoA C-acyltransferase(decarboxylating, oxoacyl- and enoyl-reducing) (rxn05325_c0), EC 1.3.1.9, 2.3.1.86
   NADH + H+ + (2E)-Octenoyl-[acp] -> NAD + Octanoyl-ACP  (cytosol)
   Genes: MVAN_RS13825
   KEGG R04958

29. Palmitate:CoA ligase (AMP-forming) (rxn00947_c0), EC 6.2.1.3
   ATP + CoA + Palmitate -> PPi + AMP + H+ + Palmitoyl-CoA  (cytosol)
   Genes: MVAN_RS01120 and MVAN_RS05310 and MVAN_RS09970 and MVAN_RS26225 and MVAN_RS04760 and MVAN_RS05460 and MVAN_RS26580 and MVAN_RS21190 and MVAN_RS14485 and MVAN_RS07870 and MVAN_RS10110 and MVAN_RS15705 and MVAN_RS12950 and MVAN_RS14870 and MVAN_RS24110 and MVAN_RS20080 and MVAN_RS15695 and MVAN_RS14900 and MVAN_RS01390 and MVAN_RS26195 and MVAN_RS26190 and MVAN_RS24960 and MVAN_RS18085 and MVAN_RS22655 and MVAN_RS20725 and MVAN_RS04535 and MVAN_RS00095 and MVAN_RS10035 and MVAN_RS20005 and MVAN_RS11750 and MVAN_RS02025 and MVAN_RS01190 and MVAN_RS21790 and MVAN_RS22715 and MVAN_RS17825 and MVAN_RS01295 and MVAN_RS09965 and MVAN_RS09960 and MVAN_RS09785 and MVAN_RS20735 and MVAN_RS11025 and MVAN_RS04570 and MVAN_RS05045 and MVAN_RS25450 and MVAN_RS21380 and MVAN_RS24950 and MVAN_RS08025
   KEGG R01280

30. Hexadecanoyl-[acyl-carrier protein:malonyl-CoA C-acyltransferase(decarboxylating, oxoacyl- and enoyl-reducing and thioester-hydrolysing) (rxn05354_c0), EC 1.3.1.10, 2.3.1.85
   NADPH + H+ + (2E)-Hexadecenoyl-[acp] -> NADP + hexadecanoyl-acp  (cytosol)
   Genes: MVAN_RS14495 and MVAN_RS23880 and MVAN_RS03075 and MVAN_RS08135
   KEGG R04970

31. Acetyl-CoA:carbon-dioxide ligase (ADP-forming) (rxn00533_c0), EC 6.4.1.2
   ATP + Acetyl-CoA + H2CO3 <-> ADP + Phosphate + H+ + Malonyl-CoA  (cytosol)
   Genes: MVAN_RS08960
   KEGG R00742

32. Dodecanoyl-[acyl-carrier protein]: malonyl-CoA C-acyltransferase(decarboxylating, oxoacyl- and enoyl-reducing and thioester-hydrolysing) (rxn05355_c0), EC 1.3.1.10, 1.3.1.39, 2.3.1.85
   NADPH + 2 H+ + (2E)-Dodecenoyl-[acp] -> NADP + Dodecanoyl-ACP  (cytosol)
   Genes: MVAN_RS14495 and MVAN_RS23880 and MVAN_RS03075 and MVAN_RS08135
   KEGG R04725

33. Hexadecanoyl-[acyl-carrier protein]:malonyl-CoA C-acyltransferase(decarboxylating, oxoacyl- and enoyl-reducing) (rxn05328_c0), EC 1.3.1.9, 2.3.1.86
   NADH + H+ + (2E)-Hexadecenoyl-[acp] -> NAD + hexadecanoyl-acp  (cytosol)
   Genes: MVAN_RS13825
   KEGG R04969

34. Tetradecanoyl-[acyl-carrier protein]:malonyl-CoA C-acyltransferase(decarboxylating, oxoacyl- and enoyl-reducing) (rxn05323_c0), EC 1.3.1.9, 2.3.1.86
   NADH + 2 H+ + (2E)-Tetradecenoyl-[acp] -> NAD + Myristoyl-ACP  (cytosol)
   Genes: MVAN_RS13825
   KEGG R04966

35. Octanoyl-[acyl-carrier protein]:malonyl-CoA C-acyltransferase(decarboxylating, oxoacyl- and enoyl-reducing and thioester-hydrolysing) (rxn05352_c0), EC 1.3.1.10, 1.3.1.39, 2.3.1.85
   NADPH + H+ + (2E)-Octenoyl-[acp] -> NADP + Octanoyl-ACP  (cytosol)
   Genes: MVAN_RS03075 and MVAN_RS23880 and MVAN_RS14495 and MVAN_RS08135
   KEGG R04959

36. Hexanoyl-[acyl-carrier protein]:malonyl-CoA C-acyltransferase(decarboxylating, oxoacyl- and enoyl-reducing) (rxn05326_c0), EC 1.3.1.9, 2.3.1.86
   NADH + H+ + (2E)-Hexenoyl-[acp] -> NAD + Hexanoyl-ACP  (cytosol)
   Genes: MVAN_RS13825
   KEGG R04955